Organism: Oryza sativa Kitaake
Source: MapMan bin assignment (PLAZA 5.0)

Genes assigned to this bin (2):
- OsKitaake10g185800
- OsKitaake12g089300

MapMan bin: Amino acid metabolism > degradation > branched-chain amino acid > 3-hydroxyisobutyryl-CoA hydrolase (CHY)
Identifier: 4.2.7.4
Parent bin: Amino acid metabolism > degradation > branched-chain amino acid
